Organism: Flagellimonas hymeniacidonis. Proteins placed by automatic annotation (unreviewed entries).

Member: D-alanine--D-alanine ligase (EC 6.3.2.4). Genes: ddl (FVB32_00265, A0A5C8V3V7)
  2 D-alanine + ATP = D-alanyl-D-alanine + ADP + phosphate + H(+) [RHEA:11224]
Member: UDP-N-acetylmuramate dehydrogenase (EC 1.3.1.98). Genes: murB (FVB32_00425, A0A5C8V3Z7)
  UDP-N-acetyl-alpha-D-muramate + NADP(+) = UDP-N-acetyl-3-O-(1-carboxyvinyl)-alpha-D-glucosamine + NADPH + H(+) [RHEA:12248]
Member: glutamate racemase (EC 5.1.1.3). Genes: murI (FVB32_01550, A0A5C8V764)
  L-glutamate = D-glutamate [RHEA:12813]
Member: UDP-N-acetylmuramoyl-L-alanine--D-glutamate ligase (EC 6.3.2.9). Genes: murD (FVB32_01075, A0A5C8V6Y5)
  UDP-N-acetyl-alpha-D-muramoyl-L-alanine + D-glutamate + ATP = UDP-N-acetyl-alpha-D-muramoyl-L-alanyl-D-glutamate + ADP + phosphate + H(+) [RHEA:16429]
Member: UDP-N-acetylglucosamine 1-carboxyvinyltransferase (EC 2.5.1.7). Genes: murA (FVB32_15310, A0A5C8V4D4)
  phosphoenolpyruvate + UDP-N-acetyl-alpha-D-glucosamine = UDP-N-acetyl-3-O-(1-carboxyvinyl)-alpha-D-glucosamine + phosphate [RHEA:18681]
Member: UDP-N-acetylmuramate--L-alanine ligase (EC 6.3.2.8). Genes: murC (FVB32_01060, A0A5C8V676)
  UDP-N-acetyl-alpha-D-muramate + L-alanine + ATP = UDP-N-acetyl-alpha-D-muramoyl-L-alanine + ADP + phosphate + H(+) [RHEA:23372]
Member: UDP-N-acetylmuramoyl-L-alanyl-D-glutamate--2,6-diaminopimelate ligase (EC 6.3.2.13). Genes: murE (FVB32_01085, A0A5C8V575)
  UDP-N-acetyl-alpha-D-muramoyl-L-alanyl-D-glutamate + meso-2,6-diaminopimelate + ATP = UDP-N-acetyl-alpha-D-muramoyl-L-alanyl-gamma-D-glutamyl-meso-2,6-diaminopimelate + ADP + phosphate + H(+) [RHEA:23676]
Member: UDP-N-acetylmuramoyl-tripeptide--D-alanyl-D-alanine ligase (EC 6.3.2.10). Genes: murF (FVB32_08965, A0A5C8UYY2)
  D-alanyl-D-alanine + UDP-N-acetyl-alpha-D-muramoyl-L-alanyl-gamma-D-glutamyl-meso-2,6-diaminopimelate + ATP = UDP-N-acetyl-alpha-D-muramoyl-L-alanyl-gamma-D-glutamyl-meso-2,6-diaminopimeloyl-D-alanyl-D-alanine + ADP + phosphate + H(+) [RHEA:28374]
Member: phospho-N-acetylmuramoyl-pentapeptide-transferase (EC 2.7.8.13). Genes: mraY (FVB32_01080, A0A5C8V6L8)
  UDP-N-acetyl-alpha-D-muramoyl-L-alanyl-gamma-D-glutamyl-meso-2,6-diaminopimeloyl-D-alanyl-D-alanine + di-trans,octa-cis-undecaprenyl phosphate = di-trans,octa-cis-undecaprenyl diphospho-N-acetyl-alpha-D-muramoyl-L-alanyl-D-glutamyl-meso-2,6-diaminopimeloyl-D-alanyl-D-alanine + UMP [RHEA:28386]
Member: undecaprenyldiphospho-muramoylpentapeptide beta-N-acetylglucosaminyltransferase (EC 2.4.1.227). Genes: murG (FVB32_01065, A0A5C8V5B7)
  di-trans,octa-cis-undecaprenyl diphospho-N-acetyl-alpha-D-muramoyl-L-alanyl-D-glutamyl-meso-2,6-diaminopimeloyl-D-alanyl-D-alanine + UDP-N-acetyl-alpha-D-glucosamine = di-trans,octa-cis-undecaprenyl diphospho-[N-acetyl-alpha-D-glucosaminyl-(1->4)]-N-acetyl-alpha-D-muramoyl-L-alanyl-D-glutamyl-meso-2,6-diaminopimeloyl-D-alanyl-D-alanine + UDP + H(+) [RHEA:31227]

Pathway: peptidoglycan biosynthesis (cell wall biogenesis) in Flagellimonas hymeniacidonis.
